One subsystem of EMBL GEMs Mycobacterium conspicuum DSM 44136, a genome-scale metabolic model of Mycobacterium conspicuum DSM 44136: 20 reactions and 23 genes.
The model file names no subsystems; reactions are grouped by the subsystem or pathway that their identifiers have in BiGG, VMH, KEGG or MetaCyc, so a group may be only a fragment of its pathway.

reaction | equation | compartment | EC | gene rule | PMID
Adenylosuccinate synthase | L-Aspartate + GTP + IMP → N6-(1,2-Dicarboxyethyl)-AMP + GDP + 2 H+ + Phosphate | cytosol | 6.3.4.4 | WP_085236321.1 | -
Adenylsuccinate lyase | N6-(1,2-Dicarboxyethyl)-AMP ⇌ AMP + Fumarate | cytosol | 4.3.2.2 | WP_085234723.1 | -
Adenylosuccinate lyase | (S)-2-[5-Amino-1-(5-phospho-D-ribosyl)imidazole-4-carboxamido]succinate ⇌ 5-Amino-1-(5-Phospho-D-ribosyl)imidazole-4-carboxamide + Fumarate | cytosol | 4.3.2.2 | WP_085234723.1 | -
Phosphoribosylaminoimidazolecarboxamide formyltransferase | 10-Formyltetrahydrofolate + 5-Amino-1-(5-Phospho-D-ribosyl)imidazole-4-carboxamide ⇌ 5-Formamido-1-(5-phospho-D-ribosyl)imidazole-4-carboxamide + 5,6,7,8-Tetrahydrofolate | cytosol | 2.1.2.3 | WP_085234887.1 | -
IMP cyclohydrolase | H2O + IMP ⇌ 5-Formamido-1-(5-phospho-D-ribosyl)imidazole-4-carboxamide | cytosol | 3.5.4.10 | WP_085234887.1 | -
Phosphoribosylglycinamide formyltransferase | 10-Formyltetrahydrofolate + N1-(5-Phospho-D-ribosyl)glycinamide ⇌ N2-Formyl-N1-(5-phospho-D-ribosyl)glycinamide + H+ + 5,6,7,8-Tetrahydrofolate | cytosol | 2.1.2.2 | WP_085234888.1 or WP_085236551.1 | -
Phosphoribosylformylglycinamidine synthase | ATP + N2-Formyl-N1-(5-phospho-D-ribosyl)glycinamide + L-Glutamine + H2O → ADP + 2-(Formamido)-N1-(5-phospho-D-ribosyl)acetamidine + L-Glutamate + H+ + Phosphate | cytosol | 6.3.5.3 | WP_085234713.1 and WP_085234852.1 | -
Phosphoribosylaminoimidazole synthase | ATP + 2-(Formamido)-N1-(5-phospho-D-ribosyl)acetamidine → ADP + 5-amino-1-(5-phospho-D-ribosyl)imidazole + 2 H+ + Phosphate | cytosol | 6.3.3.1 | WP_085234687.1 | -
Aspartate carbamoyltransferase | L-Aspartate + Carbamoyl phosphate → N-Carbamoyl-L-aspartate + H+ + Phosphate | cytosol | 2.1.3.2 | WP_085232535.1 | -
Dihydroorotase | (S)-Dihydroorotate + H2O ⇌ N-Carbamoyl-L-aspartate + H+ | cytosol | 3.5.2.3 | WP_085232536.1 | -
CTP synthase (glutamine) | ATP + L-Glutamine + H2O + UTP → ADP + CTP + L-Glutamate + 2 H+ + Phosphate | cytosol | 6.3.4.2 | WP_085234228.1 | -
Dihydoorotic acid dehydrogenase (quinone8) | (S)-Dihydroorotate + Ubiquinone-8 → Orotate + Ubiquinol-8 | cytosol | - | WP_085233044.1 | -
Orotate phosphoribosyltransferase | Orotidine 5'-phosphate + Diphosphate ⇌ Orotate + 5-Phospho-alpha-D-ribose 1-diphosphate | cytosol | 2.4.2.10 | WP_085236281.1 | -
Glutamine phosphoribosyldiphosphate amidotransferase | L-Glutamine + H2O + 5-Phospho-alpha-D-ribose 1-diphosphate → L-Glutamate + Diphosphate + 5-Phospho-beta-D-ribosylamine | cytosol | 2.4.2.14 | WP_085234688.1 or WP_085235200.1 | -
Phosphoribosylglycinamide synthase | ATP + Glycine + 5-Phospho-beta-D-ribosylamine ⇌ ADP + N1-(5-Phospho-D-ribosyl)glycinamide + H+ + Phosphate | cytosol | 6.3.4.13 | WP_085234854.1 | -
Dihydroorotic acid (menaquinone-8) | (S)-Dihydroorotate + Menaquinone 8 → Menaquinol 8 + Orotate | cytosol | - | WP_085233044.1 | -
IMP dehydrogenase | H2O + IMP + NAD+ → H+ + NADH + Xanthosine 5'-phosphate | cytosol | 1.1.1.205 | WP_085235430.1 or (WP_085230998.1 and WP_085233557.1 and WP_085233598.1) | -
GMP synthase | ATP + L-Glutamine + H2O + Xanthosine 5'-phosphate → AMP + L-Glutamate + GMP + 2 H+ + Diphosphate | cytosol | 6.3.5.2 | WP_085233569.1 | -
Orotidine-5'-phosphate decarboxylase | H+ + Orotidine 5'-phosphate → CO2 + UMP | cytosol | 4.1.1.23 | WP_085232539.1 | -
Phosphoribosylaminoimidazolesuccinocarboxamide synthase | 5-amino-1-(5-phospho-D-ribosyl)imidazole-4-carboxylate + L-Aspartate + ATP → (S)-2-[5-Amino-1-(5-phospho-D-ribosyl)imidazole-4-carboxamido]succinate + ADP + H+ + Phosphate | cytosol | 6.3.2.6 | WP_085234718.1 | -

Subsystem: Purine and Pyrimidine Biosynthesis